# augustus_masked-scaffold18214-abinit-gene-0.0 targets (part 3 of 5)

Organism: Castanea mollissima
Source: PlantRegMap

Genes with the motif in their promoter, continued:
g22939, g66010, augustus_masked-scaffold01325-abinit-gene-0.9, g15329, g1129, snap_masked-scaffold41153-abinit-gene-0.1, g27677, g55916, augustus_masked-scaffold18638-abinit-gene-0.0, maker-scaffold08077-snap-gene-0.8, maker-scaffold06992-augustus-gene-0.10, g47346, g318, snap_masked-scaffold14395-abinit-gene-0.3, maker-scaffold01979-snap-gene-0.17, g54259, g49748, g72557, maker-scaffold01178-snap-gene-0.43, maker-scaffold08905-snap-gene-0.8, g46472, augustus_masked-scaffold00922-abinit-gene-0.6, maker-scaffold00548-augustus-gene-0.36, g78866, g13943,
maker-scaffold12068-augustus-gene-0.10, g76249, maker-scaffold05419-snap-gene-0.10, g31748, snap_masked-scaffold04212-abinit-gene-0.17, maker-scaffold07528-augustus-gene-0.21, maker-scaffold11897-augustus-gene-0.9, maker-scaffold05549-augustus-gene-0.15, g51703, g21369, augustus_masked-scaffold04937-abinit-gene-0.1, g24826, g78269, g5632, g73670, augustus_masked-scaffold03139-abinit-gene-0.0, augustus_masked-scaffold02335-abinit-gene-0.1, maker-scaffold22041-augustus-gene-0.1, maker-scaffold16040-snap-gene-0.7, g63660, g58054, g46187, g8785, g3139, maker-scaffold12295-snap-gene-0.9,
maker-scaffold03579-snap-gene-0.20, g20593, g59615, maker-scaffold00293-augustus-gene-0.34, g56789, g7336, maker-scaffold03287-augustus-gene-0.18, maker-scaffold05939-snap-gene-0.19, maker-scaffold04456-augustus-gene-0.10, g5860, g443, snap_masked-scaffold13826-abinit-gene-0.7, g29151, g28690, g79714, snap_masked-scaffold22954-abinit-gene-0.1, maker-scaffold00324-snap-gene-0.45, snap_masked-scaffold02570-abinit-gene-0.13, g21549, g11672, maker-scaffold04794-augustus-gene-0.11, g80005, maker-scaffold01685-snap-gene-0.41, g6508, g36268,
maker-scaffold02058-augustus-gene-0.38, g16892, g31702, g76831, g7213, maker-scaffold06803-snap-gene-0.14, maker-scaffold08389-snap-gene-0.14, maker-scaffold01499-snap-gene-0.39, g75311, maker-scaffold00011-snap-gene-0.31, augustus_masked-scaffold10132-abinit-gene-0.0, g37212, maker-scaffold01674-snap-gene-0.34, g60868, g31806, maker-scaffold13171-snap-gene-0.4, augustus_masked-scaffold12212-abinit-gene-0.1, g23532, g22960, maker-scaffold02289-augustus-gene-0.26, g27797, snap_masked-scaffold04212-abinit-gene-0.20, g36551, maker-scaffold08701-snap-gene-0.7, maker-scaffold03620-augustus-gene-0.13,
g19969, g45995, g55076, g6334, augustus_masked-scaffold02150-abinit-gene-0.2, g66304, g61069, g30422, g11121, maker-scaffold04574-augustus-gene-0.13, maker-scaffold01576-snap-gene-0.32, g70670, g52903, maker-scaffold05754-snap-gene-0.15, g48454, maker-scaffold00931-snap-gene-0.47, g40447, g49699, g24143, g30859, maker-scaffold14287-snap-gene-0.8, g59088, g79236, maker-scaffold04462-snap-gene-0.24, maker-scaffold09862-snap-gene-0.8,
g37156, g31459, maker-scaffold00054-snap-gene-1.48, g69701, g80073, augustus_masked-scaffold06751-abinit-gene-0.2, g38287, g48160, snap_masked-scaffold01314-abinit-gene-0.13, g29725, maker-scaffold00213-snap-gene-0.44, g67717, g6403, g11167, g4341, g15808, maker-scaffold02719-augustus-gene-0.24, g41027, g74298, augustus_masked-scaffold05190-abinit-gene-0.0, maker-scaffold02763-snap-gene-0.20, g29437, g62805, g1773, maker-scaffold00988-snap-gene-0.47,
maker-scaffold27168-augustus-gene-0.0, maker-scaffold10196-augustus-gene-0.14, snap_masked-scaffold03417-abinit-gene-0.24, g19981, g62626, snap_masked-scaffold04563-abinit-gene-0.3, maker-scaffold01954-snap-gene-0.29, g45334, g2425, g14324, maker-scaffold02529-snap-gene-0.28, maker-scaffold07918-snap-gene-0.10, g78366, maker-scaffold25291-snap-gene-0.1, augustus_masked-scaffold04783-abinit-gene-0.4, g72469, augustus_masked-scaffold04346-abinit-gene-0.9, g72630, snap_masked-scaffold25438-abinit-gene-0.2, augustus_masked-scaffold08907-abinit-gene-0.1, maker-scaffold05852-augustus-gene-0.9, g6427, g5502, g51768, g32007,
maker-scaffold04885-augustus-gene-0.16, maker-scaffold00002-snap-gene-3.26, maker-scaffold06883-snap-gene-0.13, snap_masked-scaffold08772-abinit-gene-0.2, g18331, g11889, g39137, g18546, maker-scaffold09069-augustus-gene-0.9, maker-scaffold06885-augustus-gene-0.11, g14185, g20970, g69849, augustus_masked-scaffold06962-abinit-gene-0.0, augustus_masked-scaffold01349-abinit-gene-0.6, g53184, g51908, augustus_masked-scaffold06696-abinit-gene-0.3, maker-scaffold02537-augustus-gene-0.11, g78533, maker-scaffold01311-snap-gene-0.31, g6383, g54914, g10668, g59161,
g73356, maker-scaffold00293-snap-gene-0.38, g65553, maker-scaffold05555-snap-gene-0.18, maker-scaffold02131-snap-gene-0.28, g4663, g36962, g42788, g39658, augustus_masked-scaffold06085-abinit-gene-0.3, g59149, maker-scaffold05517-snap-gene-0.18, augustus_masked-scaffold11702-abinit-gene-0.2, g43133, augustus_masked-scaffold06103-abinit-gene-0.0, g72787, g7319, maker-scaffold08611-augustus-gene-0.7, maker-scaffold11640-augustus-gene-0.5, maker-scaffold13237-augustus-gene-0.4, augustus_masked-scaffold00971-abinit-gene-0.8, g77939, g63478, g7309, snap_masked-scaffold05793-abinit-gene-0.11,
g48414, g69314, g9452, g69664, maker-scaffold04347-augustus-gene-0.10, g37324, g11928, g7935, g75886, g12385, g26593, g28387, g70914, g17205, g21556, augustus_masked-scaffold20884-abinit-gene-0.0, g13993, g55122, g73155, maker-scaffold13117-snap-gene-0.10, g17767, g48038, g43245, augustus_masked-scaffold00167-abinit-gene-1.5, g40931,
g64252, g23527, g45577, snap_masked-scaffold00985-abinit-gene-0.20, maker-scaffold04150-augustus-gene-0.12, maker-scaffold01044-augustus-gene-0.21, augustus_masked-scaffold05278-abinit-gene-0.3, g42313, g37677, g53006, g32251, augustus_masked-scaffold16880-abinit-gene-0.2, g43622, g31716, snap_masked-scaffold04242-abinit-gene-0.10, augustus_masked-scaffold02500-abinit-gene-0.2, augustus_masked-scaffold02907-abinit-gene-0.9, maker-scaffold12842-augustus-gene-0.6, g24287, maker-scaffold00695-augustus-gene-0.32, maker-scaffold01418-augustus-gene-0.31, g3662, g64519, g16713, maker-scaffold05312-augustus-gene-0.11,
g5881, augustus_masked-scaffold06564-abinit-gene-0.0, snap_masked-scaffold00054-abinit-gene-1.24, g53850, g51578, g28517, g47861, g17451, maker-scaffold01921-snap-gene-0.29, maker-scaffold00361-augustus-gene-0.20, g11830, g68093, snap_masked-scaffold36491-abinit-gene-0.2, g36108, g41314, g9234, g31812, g44883, g45489, g69207, g46243, g53703, g74231, g61515, g48999,
g76190, maker-scaffold06186-augustus-gene-0.14, g58227, g64049, snap_masked-scaffold02594-abinit-gene-0.13, maker-scaffold01728-augustus-gene-0.27, g70486, g66851, g35223, g9998, g43983, g24138, augustus_masked-scaffold41211-abinit-gene-0.0, maker-scaffold06380-snap-gene-0.9, g76989, maker-scaffold07794-snap-gene-0.11, g1866, g2433, maker-scaffold03986-snap-gene-0.12, maker-scaffold01727-snap-gene-0.42, g39821, maker-scaffold07085-augustus-gene-0.8, g12684, g49158, maker-scaffold06186-snap-gene-0.18,
g22268, maker-scaffold00744-snap-gene-0.62, g21071, maker-scaffold27315-augustus-gene-0.6, g32714, g19810, g22194, augustus_masked-scaffold08694-abinit-gene-0.2, g5665, g71748, maker-scaffold01391-augustus-gene-0.14, g5355, augustus_masked-scaffold20810-abinit-gene-0.0, g24111, g65034, maker-scaffold01147-augustus-gene-0.29, maker-scaffold06085-snap-gene-0.17, g77646, g72222, maker-scaffold00602-snap-gene-0.59, augustus_masked-scaffold05993-abinit-gene-0.1, g32908, g55852, g78377, g35427,
g16033, maker-scaffold00724-snap-gene-0.48, g53074, augustus_masked-scaffold16105-abinit-gene-0.0, g6980, g41000, g32279, g33718, g72241, g1721, maker-scaffold00295-snap-gene-0.40, g57724, g49055, g22879, maker-scaffold03574-snap-gene-0.18, augustus_masked-scaffold01024-abinit-gene-0.10, maker-scaffold18602-augustus-gene-0.5, maker-scaffold10809-augustus-gene-0.6, g53949, maker-scaffold04373-snap-gene-0.15, maker-scaffold08756-augustus-gene-0.10, augustus_masked-scaffold05275-abinit-gene-0.1, g26645, g11708, maker-scaffold21347-snap-gene-0.4,
g50326, g15369, maker-scaffold02496-snap-gene-0.29, g22013, snap_masked-scaffold05645-abinit-gene-0.4, g28146, g68652, maker-scaffold00259-snap-gene-0.40, augustus_masked-scaffold17560-abinit-gene-0.0, g44074, g18786, g67461, maker-scaffold00993-snap-gene-0.59, g72453, maker-scaffold08083-snap-gene-0.5, snap_masked-scaffold03075-abinit-gene-0.11, snap_masked-scaffold04231-abinit-gene-0.21, g33891, g38587, g57763, g66620, g64748, maker-scaffold01001-snap-gene-0.36, maker-scaffold00222-snap-gene-0.58, g67829,
maker-scaffold07219-snap-gene-0.10, g21589, g73235, maker-scaffold05834-augustus-gene-0.19, g9433, maker-scaffold20357-snap-gene-0.4, g24055, maker-scaffold03532-snap-gene-0.19, g5662, augustus_masked-scaffold00674-abinit-gene-0.3, g80128, g65525, maker-scaffold15613-snap-gene-0.6, g7571, g57496, snap_masked-scaffold04111-abinit-gene-0.8, augustus_masked-scaffold14910-abinit-gene-0.1, g10019, g67132, maker-scaffold04778-augustus-gene-0.6, g60357, maker-scaffold00759-snap-gene-0.60, g6028, g51855, g63486,
g35678, augustus_masked-scaffold08599-abinit-gene-0.3, g22983, maker-scaffold11988-snap-gene-0.16, maker-scaffold00372-augustus-gene-1.14, maker-scaffold08931-snap-gene-0.10, g24359, g13538, g79411, g75050, maker-scaffold05224-snap-gene-0.18, g75929, maker-scaffold33433-augustus-gene-0.6, g6173, augustus_masked-scaffold08702-abinit-gene-0.2, maker-scaffold00213-snap-gene-0.38, g63417, g15429, g13448, g37593, g43648, maker-scaffold01198-augustus-gene-0.27, g74853, g28352, g56324,
maker-scaffold01279-augustus-gene-0.35, maker-scaffold00425-augustus-gene-0.40, g14554, g70541, g9441, g75071, g14989, g32366, augustus_masked-scaffold15374-abinit-gene-0.0, snap_masked-scaffold00298-abinit-gene-0.30, g79691, augustus_masked-scaffold04984-abinit-gene-0.5, augustus_masked-scaffold38449-abinit-gene-0.0, g34329, augustus_masked-scaffold06241-abinit-gene-0.3, maker-scaffold01728-augustus-gene-0.23, augustus_masked-scaffold10247-abinit-gene-0.1, augustus_masked-scaffold13692-abinit-gene-0.2, maker-scaffold00213-snap-gene-0.45, g78623, g61566, maker-scaffold00816-augustus-gene-0.44, g63811, augustus_masked-scaffold02346-abinit-gene-0.0, snap_masked-scaffold09051-abinit-gene-0.5,
augustus_masked-scaffold11965-abinit-gene-0.0, g27017, g35641, g1070, g20287, g4644, g65368, g47711, g61147, g59913, g11850, augustus_masked-scaffold26754-abinit-gene-0.0, g30020, g9637, g77395, g13131, g58987, g80049, g54501, augustus_masked-scaffold03014-abinit-gene-0.0, g42505, g3770, g32586, augustus_masked-scaffold02098-abinit-gene-0.6, g59650,
snap_masked-scaffold15895-abinit-gene-0.4, g80263, augustus_masked-scaffold03035-abinit-gene-0.1, g24278, g21375, g20122, snap_masked-scaffold02772-abinit-gene-0.12, g57579, g22343, g50748, maker-scaffold00237-snap-gene-0.37, g19155, g65473, g76531, maker-scaffold30699-augustus-gene-0.5, g80336, g35508, maker-scaffold01881-snap-gene-0.31, g34516, augustus_masked-scaffold01415-abinit-gene-0.6, g40075, g45490, g40432, maker-scaffold08624-snap-gene-0.14, g65531,
g10141, maker-scaffold03627-augustus-gene-0.13, g39372, maker-scaffold04070-snap-gene-0.14, g79063, g22065, g71175, g59887, augustus_masked-scaffold01293-abinit-gene-0.2, augustus_masked-scaffold07607-abinit-gene-0.4, g42836, g56740, maker-scaffold00110-augustus-gene-1.44, augustus_masked-scaffold24624-abinit-gene-0.0, g51454, g71270, g66750, g6386, g78734, maker-scaffold06878-augustus-gene-0.8, g58141, snap_masked-scaffold09694-abinit-gene-0.9, g15356, g2851, g58008,
g33356, snap_masked-scaffold00077-abinit-gene-0.25, maker-scaffold06192-snap-gene-0.11, g61377, g19760, maker-scaffold04595-augustus-gene-0.20, augustus_masked-scaffold00894-abinit-gene-0.4, g49348, g26665, g11168, g65883, g64816, g9566, g39102, g18694, g46231, maker-scaffold01273-snap-gene-0.34, maker-scaffold14418-snap-gene-0.5, g77075, g4994, g11266, g36312, g69924, g30575, maker-scaffold00042-snap-gene-1.42,
augustus_masked-scaffold02142-abinit-gene-0.2, g56657, g60922, maker-scaffold04269-augustus-gene-0.23, maker-scaffold05332-augustus-gene-0.14, g43405, maker-scaffold00488-augustus-gene-0.25, g78896, maker-scaffold02479-snap-gene-0.26, g75425, g79200, g36191, g27709, g78988, g51972, g49300, g71625, augustus_masked-scaffold01674-abinit-gene-0.0, g33211, augustus_masked-scaffold14621-abinit-gene-0.2, g19048, g14142, snap_masked-scaffold10825-abinit-gene-0.4, augustus_masked-scaffold12284-abinit-gene-0.0, maker-scaffold10054-snap-gene-0.9,
augustus_masked-scaffold05894-abinit-gene-0.0, g77018, g48336, maker-scaffold13648-snap-gene-0.7, g48764, g33523, maker-scaffold14518-augustus-gene-0.4, maker-scaffold25410-augustus-gene-0.3, g74770, g10916, g6630, g33021, g34451, g31205, maker-scaffold01296-snap-gene-0.31, g63502, maker-scaffold10805-snap-gene-0.10, maker-scaffold04588-augustus-gene-0.18, snap_masked-scaffold03044-abinit-gene-0.16, maker-scaffold31255-augustus-gene-0.6, maker-scaffold03190-augustus-gene-0.16, g8804, augustus_masked-scaffold05840-abinit-gene-0.4, maker-scaffold00109-augustus-gene-1.24, g8194,
g11323, maker-scaffold06572-augustus-gene-0.6, maker-scaffold01366-snap-gene-0.29, augustus_masked-scaffold00676-abinit-gene-0.11, g62681, maker-scaffold00880-snap-gene-0.43, g21464, maker-scaffold01604-augustus-gene-0.32, augustus_masked-scaffold00326-abinit-gene-0.10, g7514, maker-scaffold14159-augustus-gene-0.5, g41379, g167, g32614, g69762, g49784, g69268, snap_masked-scaffold01377-abinit-gene-0.16, augustus_masked-scaffold01679-abinit-gene-0.12, g53010, g28724, augustus_masked-scaffold03775-abinit-gene-0.2, g40524, g74550, g55860,
g30803, g13175, augustus_masked-scaffold00884-abinit-gene-0.8, maker-scaffold10673-augustus-gene-0.10, maker-scaffold02141-snap-gene-0.27, maker-scaffold09854-snap-gene-0.12, g37749, maker-scaffold02914-snap-gene-0.17, augustus_masked-scaffold26455-abinit-gene-0.1, g80282, g78845, g47064, maker-scaffold02334-snap-gene-0.22, maker-scaffold14132-snap-gene-0.7, maker-scaffold05738-augustus-gene-0.11, g57564, g34705, g46429, maker-scaffold01178-augustus-gene-0.35, augustus_masked-scaffold00100-abinit-gene-1.12, g69284, g44434, g58556, g46166, g63713,
maker-scaffold07636-snap-gene-0.8, g72547, g40322, g13652, g31383, g77515, g6135, g65861, augustus_masked-scaffold00678-abinit-gene-0.6, maker-scaffold00297-snap-gene-1.22, augustus_masked-scaffold05119-abinit-gene-0.4, snap_masked-scaffold38216-abinit-gene-0.2, g3574, maker-scaffold06051-augustus-gene-0.14, augustus_masked-scaffold03514-abinit-gene-0.5, g29811, g18283, maker-scaffold30753-augustus-gene-0.1, augustus_masked-scaffold02171-abinit-gene-0.4, augustus_masked-scaffold14222-abinit-gene-0.0, g11256, maker-scaffold02167-snap-gene-0.21, augustus_masked-scaffold04902-abinit-gene-0.1, g20357, maker-scaffold00078-snap-gene-1.47,
maker-scaffold02537-snap-gene-0.15, g11577, g26199, maker-scaffold36503-snap-gene-0.4, g17625, g5488, maker-scaffold08073-snap-gene-0.17, g31323, g12732, augustus_masked-scaffold06782-abinit-gene-0.0, g22727, maker-scaffold03191-augustus-gene-0.19, g2090, g8962, augustus_masked-scaffold36036-abinit-gene-0.0, maker-scaffold05785-augustus-gene-0.10, g13394, g20732, augustus_masked-scaffold08013-abinit-gene-0.0, g23104, g25928, g57925, maker-scaffold01356-augustus-gene-0.30, g12605, snap_masked-scaffold06135-abinit-gene-0.14,
snap_masked-scaffold06187-abinit-gene-0.7, g5451, maker-scaffold05185-augustus-gene-0.9, maker-scaffold07290-snap-gene-0.13, maker-scaffold23053-snap-gene-0.3, augustus_masked-scaffold02717-abinit-gene-0.4, g15244, maker-scaffold00814-augustus-gene-0.29, augustus_masked-scaffold00792-abinit-gene-0.11, augustus_masked-scaffold00930-abinit-gene-0.13, maker-scaffold00017-snap-gene-1.65, g9421, augustus_masked-scaffold03662-abinit-gene-0.0, maker-scaffold03168-augustus-gene-0.20, maker-scaffold03181-snap-gene-0.24, maker-scaffold01929-augustus-gene-0.26, g27192, g65122, g54017, g50145, g66301, g24721, maker-scaffold02582-snap-gene-0.33, augustus_masked-scaffold06041-abinit-gene-0.0, g14338,
maker-scaffold04310-snap-gene-0.24, augustus_masked-scaffold00133-abinit-gene-0.4, g61771, maker-scaffold06675-augustus-gene-0.12, g78489, maker-scaffold03504-augustus-gene-0.28, snap_masked-scaffold06349-abinit-gene-0.10, maker-scaffold05975-augustus-gene-0.13, augustus_masked-scaffold00872-abinit-gene-0.9, g12408, g16747, g67433, maker-scaffold00206-augustus-gene-0.45, g20454, g50460, augustus_masked-scaffold37032-abinit-gene-0.0, g42485, g20669, g70271, g24131, g73088, snap_masked-scaffold04974-abinit-gene-0.5, g19994, maker-scaffold01951-snap-gene-0.45, maker-scaffold02154-augustus-gene-0.21,
maker-scaffold03834-augustus-gene-0.14, g16226, g19220, g71540, g54547, g77516, g7551, g67792, g61389, snap_masked-scaffold00389-abinit-gene-0.13, g7005, g42112, maker-scaffold00156-snap-gene-0.33, maker-scaffold01334-snap-gene-0.33, g58396, augustus_masked-scaffold00871-abinit-gene-0.11, g29731, maker-scaffold03091-augustus-gene-0.21, g49488, g40941, g41614, maker-scaffold03667-snap-gene-0.16, g61194, g72022, g11462,
maker-scaffold12299-augustus-gene-0.7, g50313, g73820, g65849, g12461, augustus_masked-scaffold09379-abinit-gene-0.4, maker-scaffold02149-snap-gene-0.34, maker-scaffold12336-augustus-gene-0.8, maker-scaffold00386-snap-gene-0.25, g40098, g57850, g61061, g22905, g12063, g36783, snap_masked-scaffold06356-abinit-gene-0.9, g18765, snap_masked-scaffold05002-abinit-gene-0.9, g39884, g59763, g46915, g62542, augustus_masked-scaffold10047-abinit-gene-0.0, g46019, g75637,
g14812, g43326, g78631, augustus_masked-scaffold00501-abinit-gene-0.3, augustus_masked-scaffold06454-abinit-gene-0.3, maker-scaffold14381-snap-gene-0.9, maker-scaffold38284-augustus-gene-0.6, maker-scaffold06991-snap-gene-0.13, g49153, g75631, g4304, g8773, maker-scaffold15999-augustus-gene-0.5, maker-scaffold01469-augustus-gene-0.29, g37102, g40581, g28398, g38537, g14772, maker-scaffold03099-snap-gene-0.26, g20981, augustus_masked-scaffold08962-abinit-gene-0.1, g48092, g67504, g5452,
g66298, g19836, g59579, maker-scaffold01953-snap-gene-0.34, g62496, g38862, g29971, maker-scaffold04858-snap-gene-0.9, g61068, g74596, g21028, maker-scaffold00592-augustus-gene-1.9, g53723, g13319, maker-scaffold13542-augustus-gene-0.4, snap_masked-scaffold39435-abinit-gene-0.3, g65719, g38290, g46768, maker-scaffold00615-augustus-gene-0.46, g24734, g19218, g4486, g58280, maker-scaffold13322-augustus-gene-0.2,
augustus_masked-scaffold06206-abinit-gene-0.4, maker-scaffold28034-augustus-gene-0.2, g39561, g72150, g36559, g48428, augustus_masked-scaffold38799-abinit-gene-0.0, maker-scaffold10034-augustus-gene-0.16, g49723, g999, g9691, g49977, g30088, g69795, g14262, g17366, g33201, g47047, maker-scaffold09526-snap-gene-0.8, g19197, augustus_masked-scaffold00073-abinit-gene-1.4, g4103, maker-scaffold20165-snap-gene-0.4, maker-scaffold18979-snap-gene-0.4, g56286,
maker-scaffold03571-snap-gene-0.19, g42677, g50494, maker-scaffold02228-snap-gene-0.40, maker-scaffold02688-snap-gene-0.25, g38665, maker-scaffold11954-snap-gene-0.10, maker-scaffold02811-augustus-gene-0.20, g38644, g61053, g57390, g14854, snap_masked-scaffold02840-abinit-gene-0.13, g2612, g50406, g13607, g65790, maker-scaffold03370-snap-gene-0.26, g29202, maker-scaffold05301-augustus-gene-0.22, maker-scaffold01165-snap-gene-0.33, maker-scaffold00063-snap-gene-0.34, g59343, g3779, g55292,
g28176, maker-scaffold02076-augustus-gene-0.25, g53243, g18783, g37622, g24989, g63211, g45806, maker-scaffold02730-augustus-gene-0.31, g76678, g8620, g71312, g75738, maker-scaffold01391-augustus-gene-0.13, g10375, maker-scaffold04676-augustus-gene-0.13, maker-scaffold00209-snap-gene-1.34, g19569, g59689, g74280, g78979, g41891, maker-scaffold10793-augustus-gene-0.8, augustus_masked-scaffold11542-abinit-gene-0.2, g49048,
g56183, augustus_masked-scaffold10282-abinit-gene-0.0, maker-scaffold01727-augustus-gene-0.33, g25926, g17213, g76853, snap_masked-scaffold14059-abinit-gene-0.3, augustus_masked-scaffold00613-abinit-gene-0.2, maker-scaffold01245-snap-gene-0.39, maker-scaffold08201-snap-gene-0.8, g10961, maker-scaffold09228-snap-gene-0.11, augustus_masked-scaffold02461-abinit-gene-0.0, maker-scaffold15698-snap-gene-0.0, g24744, snap_masked-scaffold29225-abinit-gene-0.2, maker-scaffold11605-snap-gene-0.13, g51027, g17316, g18305, g68253, g74434, g61321, augustus_masked-scaffold01413-abinit-gene-0.10, g75419,
g46241, augustus_masked-scaffold11996-abinit-gene-0.1, maker-scaffold01372-augustus-gene-0.33, g4576, g21696, g63607, maker-scaffold09712-augustus-gene-0.11, maker-scaffold08216-augustus-gene-0.7, g43118, augustus_masked-scaffold00081-abinit-gene-1.2, augustus_masked-scaffold01018-abinit-gene-0.4, augustus_masked-scaffold06032-abinit-gene-0.0, g53197, g76367, g78371, g62235, augustus_masked-scaffold07545-abinit-gene-0.0, maker-scaffold03617-snap-gene-0.15, maker-scaffold04631-augustus-gene-0.18, g3211, g19014, maker-scaffold00303-snap-gene-0.53, g43295, g54937, g10592,
maker-scaffold06422-snap-gene-0.6, maker-scaffold11644-snap-gene-0.8, maker-scaffold00077-snap-gene-1.32, g6838, g53089, augustus_masked-scaffold00870-abinit-gene-0.1, maker-scaffold11293-augustus-gene-0.6, g43907, g74885, maker-scaffold01198-augustus-gene-0.28, augustus_masked-scaffold19405-abinit-gene-0.1, maker-scaffold00066-augustus-gene-1.28, g39899, maker-scaffold00247-augustus-gene-1.19, g19392, maker-scaffold19146-snap-gene-0.3, maker-scaffold06953-snap-gene-0.18, g49077, g55601, g6691, g36946, maker-scaffold02140-augustus-gene-0.22, g80040, g47980, g18424,
augustus_masked-scaffold26385-abinit-gene-0.0, augustus_masked-scaffold02715-abinit-gene-0.5, maker-scaffold27485-augustus-gene-0.4, snap_masked-scaffold06587-abinit-gene-0.7, augustus_masked-scaffold00019-abinit-gene-1.8, augustus_masked-scaffold00245-abinit-gene-0.0, g75700, g59825, g79805, g16496, maker-scaffold04141-augustus-gene-0.7, g5371, g39471, g72465, g3274, maker-scaffold06835-snap-gene-0.19, g17774, augustus_masked-scaffold02692-abinit-gene-0.7, augustus_masked-scaffold01600-abinit-gene-0.4, maker-scaffold06594-augustus-gene-0.19, g39788, g61927, g71502, snap_masked-scaffold03304-abinit-gene-0.20, g74166,
maker-scaffold23546-snap-gene-0.4, g23879, snap_masked-scaffold00564-abinit-gene-0.19, augustus_masked-scaffold00408-abinit-gene-0.8, maker-scaffold01442-snap-gene-0.28, maker-scaffold00465-augustus-gene-0.32, g19012, g16573, g50314, g32713, g34648, g51838, maker-scaffold00272-snap-gene-1.20, maker-scaffold00057-augustus-gene-1.53, g73280, maker-scaffold00657-snap-gene-0.38, augustus_masked-scaffold04015-abinit-gene-0.11, g53966, g77283, augustus_masked-scaffold05022-abinit-gene-0.2, augustus_masked-scaffold03664-abinit-gene-0.1, g67392, g1212, maker-scaffold01235-snap-gene-0.26, maker-scaffold14811-augustus-gene-0.4,
g76017, g64363, g76753, augustus_masked-scaffold03242-abinit-gene-0.1, augustus_masked-scaffold02587-abinit-gene-0.1, g13400, g11086, maker-scaffold05337-augustus-gene-0.13, maker-scaffold18280-snap-gene-0.5, g59891, g45607, g5217, g52052, g3275, maker-scaffold06900-snap-gene-0.16, g13653, g77549, augustus_masked-scaffold02199-abinit-gene-0.13, g52363, g35158, g69807, g31769, g16428, g4795, maker-scaffold08241-augustus-gene-0.6,
g32584, augustus_masked-scaffold05343-abinit-gene-0.5, augustus_masked-scaffold07761-abinit-gene-0.2, g78535, snap_masked-scaffold00150-abinit-gene-0.19, g20653, augustus_masked-scaffold20199-abinit-gene-0.0, g4390, maker-scaffold07854-snap-gene-0.23, maker-scaffold02268-snap-gene-0.23, snap_masked-scaffold04275-abinit-gene-0.5, maker-scaffold06550-augustus-gene-0.13, snap_masked-scaffold01735-abinit-gene-0.23, maker-scaffold06179-snap-gene-0.14, maker-scaffold10521-augustus-gene-0.8, maker-scaffold07302-snap-gene-0.12, g73846, maker-scaffold01750-augustus-gene-0.33, g25083, maker-scaffold01249-snap-gene-0.38, g10981, maker-scaffold04599-augustus-gene-0.12, g8149, maker-scaffold01259-augustus-gene-0.31, augustus_masked-scaffold03502-abinit-gene-0.9,
g75734, maker-scaffold01809-augustus-gene-0.16, g65291, g4149, g21454, g36172, maker-scaffold02135-augustus-gene-0.28, maker-scaffold18334-snap-gene-0.5, g77627, augustus_masked-scaffold00362-abinit-gene-0.0, g44204, augustus_masked-scaffold04339-abinit-gene-0.2, g74797, g48213, g43132, g5869, g18568, g55588, g60162, g31847, maker-scaffold01449-augustus-gene-0.24, maker-scaffold08826-snap-gene-0.14, g79201, maker-scaffold05917-snap-gene-0.12, g74509,
g40093, maker-scaffold00586-snap-gene-0.48, snap_masked-scaffold10769-abinit-gene-0.5, g17837, g48173, g31577, maker-scaffold08986-snap-gene-0.11, g9066, g996, augustus_masked-scaffold22073-abinit-gene-0.1, maker-scaffold05458-augustus-gene-0.14, g43847, augustus_masked-scaffold00454-abinit-gene-1.6, maker-scaffold06816-augustus-gene-0.7, maker-scaffold16485-augustus-gene-0.6, g75636, augustus_masked-scaffold13973-abinit-gene-0.0, g78077, maker-scaffold38903-augustus-gene-0.2, g16584, g36221, augustus_masked-scaffold03087-abinit-gene-0.3, augustus_masked-scaffold02279-abinit-gene-0.1, g7321, maker-scaffold05576-snap-gene-0.22,
maker-scaffold07880-snap-gene-0.19, augustus_masked-scaffold06148-abinit-gene-0.2, augustus_masked-scaffold05151-abinit-gene-0.5, g71095, snap_masked-scaffold35224-abinit-gene-0.2, g52863, g78192, g23696, g79355, g23067, maker-scaffold07897-snap-gene-0.9, maker-scaffold06169-augustus-gene-0.14, g37084, g12137, g62661, g20468, maker-scaffold00350-snap-gene-0.33, g52555, augustus_masked-scaffold01955-abinit-gene-0.6, maker-scaffold08589-snap-gene-0.12, g12916, g10537, g71373, g9474, g76095,
g60770, augustus_masked-scaffold07060-abinit-gene-0.5, g5321, maker-scaffold08197-augustus-gene-0.9, g12310, g45825, augustus_masked-scaffold07585-abinit-gene-0.0, maker-scaffold03079-snap-gene-0.28, snap_masked-scaffold27663-abinit-gene-0.1, maker-scaffold03540-snap-gene-0.17, g52217, g59847, maker-scaffold00978-snap-gene-0.47, maker-scaffold10043-augustus-gene-0.9, g76830, g38066, maker-scaffold10513-augustus-gene-0.11, g79392, maker-scaffold04851-augustus-gene-0.19, g60188, maker-scaffold01448-augustus-gene-0.23, augustus_masked-scaffold09971-abinit-gene-0.2, snap_masked-scaffold23433-abinit-gene-0.3, maker-scaffold10102-snap-gene-0.9, g62800
